Pathway: Nitrogen metabolism - Hyphobacterium sp. CCMP332
KEGG pathway hyt00910
Organism: Hyphobacterium sp. CCMP332 (Prokaryotes > Bacteria > Alphaproteobacteria > Hyphobacterium)
Genes are placed on KEGG's reference pathway by orthology. The organism may not use every step.
Class: Metabolism > Energy metabolism

Reactions
* Ammonia => L-Glutamine. ATP + L-Glutamate + Ammonia <=> ADP + Orthophosphate + L-Glutamine (R00253, EC 6.3.1.2). Catalysed by glutamine synthetase: glnA (HXX25_04185).
* L-Glutamate <=> Ammonia. L-Glutamate + NAD+ + H2O <=> 2-Oxoglutarate + Ammonia + NADH + H+ (R00243, EC 1.4.1.2). Catalysed by glutamate dehydrogenase: HXX25_12010.
* CO2 => HCO3-. HCO3- + H+ <=> CO2 + H2O (R10092, EC 4.2.1.1). Catalysed by carbonic anhydrase: HXX25_03560.
* 2-Nitropropane => Nitrite. Ethylnitronate + Oxygen + Reduced FMN <=> Acetaldehyde + Nitrite + FMN + H2O (R00025, EC 1.13.12.16). Catalysed by nitronate monooxygenase: HXX25_03185.
